# Thiamine metabolism - Treponema primitia
KEGG pathway tpi00730
Organism: Treponema primitia (Prokaryotes > Bacteria > Spirochaetota > Treponema)
The steps and any description are KEGG's general ones. This genome's genes are matched to them by orthology.
Class: Metabolism > Metabolism of cofactors and vitamins

## Reactions
Adenylyl-[sulfur-carrier protein] => Thiocarboxy-[sulfur-carrier protein]. [Enzyme]-S-sulfanylcysteine + Adenylyl-[sulfur-carrier protein] + Reduced acceptor <=> AMP + Thiocarboxy-[sulfur-carrier protein] + [Enzyme]-cysteine + Acceptor (R07461, EC 2.8.1.4). Catalysed by tRNA uracil 4-sulfurtransferase: thiI (TREPR_2795).
L-Tyrosine => Iminoglycine. L-Tyrosine + S-Adenosyl-L-methionine + Reduced acceptor <=> Iminoglycine + 4-Cresol + 5'-Deoxyadenosine + L-Methionine + Acceptor (R10246, EC 4.1.99.19). Catalysed by 2-iminoacetate synthase: TREPR_3669.
Thiamin monophosphate => Thiamine. Thiamin monophosphate + H2O <=> Thiamine + Orthophosphate (R02135, EC 3.1.3.1, 3.1.3.100). Catalysed by alkaline phosphatase: TREPR_1330; ribosome biogenesis GTPase / thiamine phosphate phosphatase: rsgA (TREPR_2243).
Thiamine => Thiamin diphosphate. ATP + Thiamine <=> AMP + Thiamin diphosphate (R00619, EC 2.7.6.2). Catalysed by thiamine pyrophosphokinase: TREPR_2686.
Thiamin diphosphate => Thiamin monophosphate. Thiamin diphosphate + H2O <=> Thiamin monophosphate + Orthophosphate (R00615, EC 3.6.1.-). Catalysed by ribosome biogenesis GTPase / thiamine phosphate phosphatase: rsgA.
Thiamin diphosphate => Thiamin triphosphate. Thiamin diphosphate + ADP <=> Thiamin triphosphate + AMP (R11319, EC 2.7.4.3). Catalysed by adenylate kinase: TREPR_0854.
D-Glyceraldehyde 3-phosphate + Pyruvate => 1-Deoxy-D-xylulose 5-phosphate. Pyruvate + D-Glyceraldehyde 3-phosphate <=> 1-Deoxy-D-xylulose 5-phosphate + CO2 (R05636, EC 2.2.1.7). Catalysed by 1-deoxy-D-xylulose-5-phosphate synthase: dxs (TREPR_1935).
[Enzyme]-cysteine + L-Cysteine => [Enzyme]-S-sulfanylcysteine. [Enzyme]-cysteine + L-Cysteine <=> [Enzyme]-S-sulfanylcysteine + L-Alanine (R07460, EC 2.8.1.7). Catalysed by cysteine desulfurase: TREPR_2794, iscS (TREPR_2724).
